One subsystem of Gut microbiome atlas model msp_2014, a genome-scale metabolic model of unclassified Ruminococcaceae (metagenomic species pangenome msp_2014): 12 reactions.
The model file names no subsystems; reactions are grouped by the subsystem or pathway that their identifiers have in BiGG, VMH, KEGG or MetaCyc, so a group may be only a fragment of its pathway.

reaction | equation | compartment | EC | gene rule | PMID
L-Proline:NAD+ 5-oxidoreductase | NAD + L-Proline <=> NADH + H+ + 1-Pyrroline-5-carboxylate | cytosol | 1.5.1.2 | - | -
L-Proline:NADP+ 5-oxidoreductase | NADP + L-Proline <=> NADPH + H+ + 1-Pyrroline-5-carboxylate | cytosol | 1.5.1.2 | - | -
N2-Acetyl-L-ornithine:2-oxoglutarate aminotransferase | 2-Oxoglutarate + N-Acetylornithine <=> L-Glutamate + 2-Acetamido-5-oxopentanoate | cytosol | 2.6.1.11 | - | -
ATP:L-glutamate 5-phosphotransferase | ATP + L-Glutamate + H+ <=> ADP + L-Glutamyl 5-phosphate | cytosol | 2.7.2.11 | - | -
N2-Acetyl-L-ornithine:L-glutamate N-acetyltransferase | L-Glutamate + N-Acetylornithine <=> Ornithine + N-Acetyl-L-glutamate | cytosol | 2.3.1.35 | - | -
L-Ornithine carboxy-lyase | Ornithine + H+ => CO2 + Putrescine | cytosol | 4.1.1.17 | - | -
Carbamoyl-phosphate:L-ornithine carbamoyltransferase | Ornithine + Carbamoylphosphate => Phosphate + 2 H+ + Citrulline | cytosol | 2.1.3.3 | - | -
ATP:N-acetyl-L-glutamate 5-phosphotransferase | ATP + H+ + N-Acetyl-L-glutamate <=> ADP + n-acetylglutamyl-phosphate | cytosol | 2.7.2.8 | - | -
N-Acetyl-L-glutamate-5-semialdehyde:NADP+ 5-oxidoreductase | NADP + Phosphate + 2-Acetamido-5-oxopentanoate <=> NADPH + n-acetylglutamyl-phosphate | cytosol | 1.2.1.38 | - | -
trans-4-Hydroxy-L-proline:NAD+ 5-oxidoreductase | NAD + trans-4-Hydroxy-L-proline <=> NADH + H+ + 3-Hydroxy-L-1-pyrroline-5-carboxylate | cytosol | 1.5.1.2, 1.5.1.12 | - | -
trans-4-Hydroxy-L-proline:NADP+ 5-oxidoreductase | NADP + trans-4-Hydroxy-L-proline <=> NADPH + H+ + 3-Hydroxy-L-1-pyrroline-5-carboxylate | cytosol | 1.5.1.2, 1.5.1.12 | - | -
D-Aspartate:2-oxoglutarate aminotransferase | D-Aspartate + 4-Hydroxy-2-oxoglutarate <=> Oxaloacetate + 4-Hydroxy-L-glutamate | cytosol | 2.6.1.21 | - | -

Subsystem: Arginine and proline metabolism